Biotin biosynthesis in Oxynema acuminatum PCC 6304

Class: Cofactor biosynthesis. Proteins placed by automatic annotation (unreviewed entries).

Sub-pathway: biotin from 7,8-diaminononanoate
Step 1 of 2: dethiobiotin synthase (EC 6.3.3.3). Genes: bioD (Oscil6304_1805, K9TFZ5)
  (7R,8S)-7,8-diammoniononanoate + CO2 + ATP = (4R,5S)-dethiobiotin + ADP + phosphate + 3 H(+) [RHEA:15805]
  (7R,8S)-8-amino-7-(carboxyamino)nonanoate + ATP = (4R,5S)-dethiobiotin + ADP + phosphate + H(+) [RHEA:63684]
Step 2 of 2: biotin synthase (EC 2.8.1.6). Genes: bioB (Oscil6304_1132, K9TEM4)
  (4R,5S)-dethiobiotin + (sulfur carrier)-SH + 2 reduced [2Fe-2S]-[ferredoxin] + 2 S-adenosyl-L-methionine = (sulfur carrier)-H + biotin + 2 5'-deoxyadenosine + 2 L-methionine + 2 oxidized [2Fe-2S]-[ferredoxin] [RHEA:22060]

Not placed at a step:
Member: 8-amino-7-oxononanoate synthase (EC 2.3.1.47). Genes: Oscil6304_0360 (K9TDA1)
  6-carboxyhexanoyl-[ACP] + L-alanine + H(+) = (8S)-8-amino-7-oxononanoate + holo-[ACP] + CO2 [RHEA:42288]
Member: 8-amino-7-oxononanoate carboxylating dehydrogenase (EC 2.6.1.121). Genes: bioU (Oscil6304_0680, K9TEH6)
  N(6)-[(2S,3R)-2-amino-8-carboxyoctan-3-yl]-L-lysyl-[protein] + CO2 + NAD(+) + H2O = (7R,8S)-8-amino-7-(carboxyamino)nonanoate + (S)-2-amino-6-oxohexanoyl-[protein] + NADH + 3 H(+) [RHEA:63676]
  (8S)-8-amino-7-oxononanoate + L-lysyl-[protein] + NADH + H(+) = N(6)-[(2S,3R)-2-amino-8-carboxyoctan-3-yl]-L-lysyl-[protein] + NAD(+) + H2O [RHEA:63672]
  (8S)-8-amino-7-oxononanoate + L-lysyl-[protein] + NADPH + H(+) = N(6)-[(2S,3R)-2-amino-8-carboxyoctan-3-yl]-L-lysyl-[protein] + NADP(+) + H2O [RHEA:63664]
  N(6)-[(2S,3R)-2-amino-8-carboxyoctan-3-yl]-L-lysyl-[protein] + CO2 + NADP(+) + H2O = (7R,8S)-8-amino-7-(carboxyamino)nonanoate + (S)-2-amino-6-oxohexanoyl-[protein] + NADPH + 3 H(+) [RHEA:63668]
  (8S)-8-amino-7-oxononanoate + L-lysyl-[protein] + CO2 = (7R,8S)-8-amino-7-(carboxyamino)nonanoate + (S)-2-amino-6-oxohexanoyl-[protein] + 2 H(+) [RHEA:63660]
